Sulfur metabolism in Amblyomma americanum

Class: Energy metabolism. Proteins placed by automatic annotation (unreviewed entries).

Other members. Genes: A0A0C9S2R4
